Tryptophan metabolism - Aurantivibrio infirmus 4NH20-0068
KEGG pathway aif00380
Organism: Aurantivibrio infirmus 4NH20-0068
The steps and any description are KEGG's general ones. This genome's genes are matched to them by orthology.
Only part of this genome's gene assignments is listed here.
Class: Metabolism > Amino acid metabolism

Reactions
2-Oxoadipate => Glutaryl-CoA. 2-Oxoadipate + CoA + NAD+ <=> Glutaryl-CoA + CO2 + NADH + H+ (R01933, EC 1.2.1.-). Catalysed by dihydrolipoyl dehydrogenase: lpdA (NBRC116181_14180).
